Biosynthesis of various plant secondary metabolites - Paenibacillus ihbetae
KEGG pathway pib00999
Organism: Paenibacillus ihbetae (Prokaryotes > Bacteria > Bacilli > Paenibacillus)
The steps and any description are KEGG's general ones. This genome's genes are matched to them by orthology.
Class: Metabolism > Biosynthesis of other secondary metabolites

Reactions
- L-Methionine => S-Adenosyl-L-methionine. Orthophosphate + Diphosphate + S-Adenosyl-L-methionine <=> ATP + L-Methionine + H2O (R00177, EC 2.5.1.6). Catalysed by S-adenosylmethionine synthetase: BBD41_16515.
- cis-beta-D-Glucosyl-2-hydroxycinnamate => cis-2-Hydroxycinnamate. cis-beta-D-Glucosyl-2-hydroxycinnamate + H2O <=> cis-2-Hydroxycinnamate + D-Glucose (R04998, EC 3.2.1.21). Catalysed by beta-glucosidase: BBD41_01285, BBD41_01360, BBD41_01365, BBD41_05540, BBD41_12565, BBD41_16180, BBD41_17155, BBD41_21380; beta-glucosidase: BBD41_18070.
- 3-Dehydroshikimate => 3,5-Dehydroshikimate. 3-Dehydroshikimate + NADP+ <=> 3,5-Dehydroshikimate + NADPH + H+ (R12885, EC 1.1.1.25). Catalysed by shikimate dehydrogenase: BBD41_06350.

Compounds on the reference map, across all species
S-Adenosyl-L-methionine; Acetyl-CoA; Oxaloacetate; L-Aspartate; L-Methionine; Phosphoenolpyruvate; L-Tryptophan; L-Phenylalanine; L-Tyrosine; Malonyl-CoA; Anthranilate; Agmatine; p-Coumaroyl-CoA; Chorismate; Prephenate; Caffeoyl-CoA; Geranylgeranyl diphosphate; Feruloyl-CoA; trans-Cinnamate; trans,trans-Farnesyl diphosphate; Indole; Shikimate; Coniferyl alcohol; Squalene; Bergaptol; Xanthotoxol; (S)-2,3-Epoxysqualene; 1-O-Galloyl-beta-D-glucose; 3-(2-Hydroxyphenyl)propanoate; Gallate; Scopolin; Bergapten; Scopoletin; trans-2-Hydroxycinnamate; Xanthotoxin; Isopimpinellin; Dihydrocoumarin; 3-Dehydroshikimate; 5-Hydroxyxanthotoxin; Indoleglycerol phosphate; p-Coumaroylagmatine; Pentagalloylglucose; DIMBOA-glucoside; trans-beta-D-Glucosyl-2-hydroxycinnamate; Nicotianamine; (+)-Pinoresinol; cis-2-Hydroxycinnamate; cis-beta-D-Glucosyl-2-hydroxycinnamate; Coumarin; Zeaxanthin; Dronabinol; Cannabidiol; Gramine; Hordatine A; Hordatine B; Crocetin; Crocin; beta-Amyrin; Echinocystic acid; Ginsenoside Rg1; Quillaic acid; Angelicin; Esculetin; Fraxetin; Marmesin; Psoralen; Scoparone; Umbelliferone; Deoxypodophyllotoxin; Dihydroanhydropodorhizol; Lariciresinol; Matairesinol; Cannabidiolic acid; Podophyllotoxin; 3-Hydroxyindolin-2-one; Indolin-2-one; 2'-Deoxymugineic acid; 3''-Deamino-3''-oxonicotianamine; Mugineic acid; 3-Epihydroxymugineic acid; 3-Epihydroxy-2'-deoxymugineic acid; HBOA; DIBOA; DIBOA-glucoside; Picrocrocin; Safranal; Oleanolic acid; trans-Crocetin (beta-D-glucosyl) (beta-D-gentibiosyl) ester; TRIBOA-glucoside; Isoscopoletin; Osthenol; Demethylsuberosin; Secoisolariciresinol; Feruloylagmatine; (+)-Columbianetin; Crocetin dialdehyde; (3S)-3-Hydroxycyclocitral; Dammarenediol-II; beta-D-Glucosyl crocetin; Bis(beta-D-glucosyl) crocetin; beta-D-Gentiobiosyl crocetin; Cannabigerolate; 3,5,7-Trioxododecanoyl-CoA; 2,4-Dihydroxy-6-pentylbenzoate; (-)-Lariciresinol; (-)-Pinoresinol; (+)-Secoisolariciresinol; Ginsenoside Rb1; Protopanaxadiol; Protopanaxatriol; Ginsenoside Rd; Ginsenoside Rg3; Ginsenoside F2; Ginsenoside F1; beta-Citraurin; Bursehernin; (-)-5'-Demethylyatein; Pluviatolide; 6-Hydroxyferuloyl-CoA; 3-(Aminomethyl)indole; (1H-Indol-3-yl)-N-methylmethanamine; Delta9-Tetrahydrocannabinolate; Sideretin; 2,4-Dihydroxycinnamoyl-CoA; Ginsenoside C-K; (20S)-Ginsenoside Rh2; Ginsenoside Rh1; Bergamottin; Epoxybergamottin; 6',7'-Dihydroxybergamottin; 3,5-Dehydroshikimate; 5,8-Dihydroxypsoralen; 8-Hydroxybergapten; 6,7,8-Trihydroxycoumarin; Quillaic acid 3-O-beta-D-glucuronide; Quillaic acid 3-O-beta-D-galactosyl-1,2-beta-D-glucuronide; Quillaic acid 3-O-beta-D-xylosyl-1,3-(beta-D-galactosyl-1,2)-beta-D-glucuronide; Quillaic acid 3-O-alpha-L-rhamnosyl-1,3-(beta-D-galactosyl-1,2)-beta-D-glucuronide; Quillaic acid 3-O-beta-D-xylosyl-1,3-(beta-D-galactosyl-1,2)-beta-D-glucuronide-28-O-beta-D-fucoside; Quillaic acid 3-O-alpha-L-rhamnosyl-1,3-(beta-D-galactosyl-1,2)-beta-D-glucuronide-28-O-beta-D-fucoside; Quillaic acid 3-O-beta-D-xylosyl-1,3-(beta-D-galactosyl-1,2)-beta-D-glucuronide-28-O-alpha-L-rhamnosyl-1,2-beta-D-fucoside; Quillaic acid 3-O-alpha-L-rhamnosyl-1,3-(beta-D-galactosyl-1,2)-beta-D-glucuronide-28-O-alpha-L-rhamnosyl-1,2-beta-D-fucoside; Quillaic acid 3-O-beta-D-xylosyl-1,3-(beta-D-galactosyl-1,2)-beta-D-glucuronide-28-O-beta-D-xylosyl-1,4-alpha-L-rhamnosyl-1,2-beta-D-fucoside; Quillaic acid 3-O-alpha-L-rhamnosyl-1,3-(beta-D-galactosyl-1,2)-beta-D-glucuronide-28-O-beta-D-xylosyl-1,4-alpha-L-rhamnosyl-1,2-beta-D-fucoside; Quillaic acid 3-O-beta-D-xylosyl-1,3-(beta-D-galactosyl-1,2)-beta-D-glucuronide-28-O-beta-D-xylosyl-1,3-beta-D-xylosyl-1,4-alpha-L-rhamnosyl-1,2-beta-D-fucoside; Quillaic acid 3-O-alpha-L-rhamnosyl-1,3-(beta-D-galactosyl-1,2)-beta-D-glucuronide-28-O-beta-D-xylosyl-1,3-beta-D-xylosyl-1,4-alpha-L-rhamnosyl-1,2-beta-D-fucoside; Quillaic acid 3-O-beta-D-xylosyl-1,3-(beta-D-galactosyl-1,2)-beta-D-glucuronide-28-O-beta-D-apiosyl-1,3-beta-D-xylosyl-1,4-alpha-L-rhamnosyl-1,2-beta-D-fucoside; Quillaic acid 3-O-alpha-L-rhamnosyl-1,3-(beta-D-galactosyl-1,2)-beta-D-glucuronide-28-O-beta-D-apiosyl-1,3-beta-D-xylosyl-1,4-alpha-L-rhamnosyl-1,2-beta-D-fucoside; Quillaic acid 3-O-beta-D-xylosyl-1,3-(beta-D-galactosyl-1,2)-beta-D-glucuronide 28-O-beta-D-apiosyl-1,3-beta-D-xylosyl-1,4-(beta-D-glucosyl-1,3)-alpha-L-rhamnosyl-1,2-(alpha-L-rhamnosyl-1,3)-4-O-acetyl-beta-D-fucoside

Related pathways
- Glycolysis / Gluconeogenesis; Citrate cycle (TCA cycle); Cysteine and methionine metabolism; Phenylalanine, tyrosine and tryptophan biosynthesis; Terpenoid backbone biosynthesis
